Organism: Trypanosoma cruzi strain CL Brener. Proteins placed by automatic annotation (unreviewed entries).

Other members. Genes: Tc00.1047053510741.80 (Q4DRL7), Tc00.1047053510661.174 (Q4DUH5)

Pathway: FMN biosynthesis (cofactor biosynthesis) in Trypanosoma cruzi strain CL Brener.
